# Quorum sensing - Lautropia mirabilis
KEGG pathway lmir02024
Organism: Lautropia mirabilis (Prokaryotes > Bacteria > Betaproteobacteria > Lautropia)
Projected from a reference pathway through KEGG orthologs, so not all of it need apply to this organism.
Only part of this genome's gene assignments is listed here.
Class: Cellular Processes > Cellular community - prokaryotes

Interactions and regulation (reference wiring, genes placed by orthology):
crp_1/crp_2 induces expression of zur_1.

Genes:
aroG_1 (NCTC12852_00962): Phospho-2-dehydro-3-deoxyheptonate aldolase, Phe-sensitive [K01626; EC 2.5.1.54]
aroH (NCTC12852_01236): Phospho-2-dehydro-3-deoxyheptonate aldolase [K01626; EC 2.5.1.54]
aroG_2 (NCTC12852_01614): Phospho-2-dehydro-3-deoxyheptonate aldolase, Phe-sensitive [K01626; EC 2.5.1.54]
trpE (NCTC12852_00023): Anthranilate synthase component 1 [K01657; EC 4.1.3.27]
pabA (NCTC12852_00014): Para-aminobenzoate synthase glutamine amidotransferase component II [K01658; EC 4.1.3.27]
fadD_1 (NCTC12852_01562): Long-chain-fatty-acid--CoA ligase [K01897; EC 6.2.1.3]
fadD_2 (NCTC12852_02593): Long-chain-fatty-acid--CoA ligase [K01897; EC 6.2.1.3]
lptB_2 (NCTC12852_00890): Lipopolysaccharide export system ATP-binding protein LptB [K01995]
livF (NCTC12852_00889): LIV-I protein F [K01996]
livH (NCTC12852_00892): LIV-I protein H [K01997]
NCTC12852_00891: leucine/isoleucine/valine transporter permease subunit [K01998]
braC (NCTC12852_00893): Leucine-, isoleucine-, valine-, threonine-, and alanine-binding protein precursor [K01999]
gsiA_1 (NCTC12852_00018): peptide/nickel transport system ATP-binding protein [K02031, K02032]
dppB (NCTC12852_00020): peptide/nickel transport system permease protein [K02033]
gsiC (NCTC12852_00193): peptide/nickel transport system permease protein [K02033]
gsiD_1 (NCTC12852_00019): peptide/nickel transport system permease protein [K02034]
gsiD_2 (NCTC12852_00192): peptide/nickel transport system permease protein [K02034]
flhC (NCTC12852_01346): flagellar transcriptional activator FlhC [K02402]
flhD (NCTC12852_01345): flagellar transcriptional activator FlhD [K02403]
secA (NCTC12852_00840): preprotein translocase subunit SecA [K03070; EC 7.4.2.8]
secB (NCTC12852_00276): preprotein translocase subunit SecB [K03071]
secE (NCTC12852_00716): preprotein translocase subunit SecE [K03073]
secG (NCTC12852_02128): preprotein translocase subunit SecG [K03075]
secY (NCTC12852_00757): preprotein translocase subunit SecY [K03076]
ffh (NCTC12852_00920): p48 [K03106; EC 3.6.5.4]
ftsY (NCTC12852_00254): fused signal recognition particle receptor [K03110]
yajC (NCTC12852_01008): preprotein translocase subunit YajC [K03210]
yidC (NCTC12852_00522): YidC/Oxa1 family membrane protein insertase [K03217]
hfq_1 (NCTC12852_01031): host factor-I protein [K03666]
hfq_2 (NCTC12852_01746): host factor-I protein [K03666]
zur_1 (NCTC12852_01242): Fur family transcriptional regulator, zinc uptake regulator [K09823]
crp_1 (NCTC12852_00963): CRP/FNR family transcriptional regulator, cyclic AMP receptor protein [K10914]
crp_2 (NCTC12852_01605): CRP/FNR family transcriptional regulator, cyclic AMP receptor protein [K10914]
ribD (NCTC12852_02577): Riboflavin biosynthesis protein RibD [K11752; EC 3.5.4.26, 1.1.1.193]
oprM_1 (NCTC12852_02062): outer membrane protein, multidrug efflux system [K18139]
